L-lysine biosynthesis via DAP pathway in Candidatus Symbiobacter mobilis CR

Class: Amino-acid biosynthesis. Proteins placed by automatic annotation (unreviewed entries).

Sub-pathway: (S)-tetrahydrodipicolinate from L-aspartate
Step 1 of 4: aspartate kinase (EC 2.7.2.4). Genes: lysC (Cenrod_0632, U5N629)
  L-aspartate + ATP = 4-phospho-L-aspartate + ADP [RHEA:23776]
Step 2 of 4: aspartate-semialdehyde dehydrogenase (EC 1.2.1.11). Genes: asd (Cenrod_2464, U5NE63)
  L-aspartate 4-semialdehyde + phosphate + NADP(+) = 4-phospho-L-aspartate + NADPH + H(+) [RHEA:24284]
Step 3 of 4: 4-hydroxy-tetrahydrodipicolinate synthase (EC 4.3.3.7). Genes: dapA (Cenrod_0174, U5N495)
  L-aspartate 4-semialdehyde + pyruvate = (2S,4S)-4-hydroxy-2,3,4,5-tetrahydrodipicolinate + H2O + H(+) [RHEA:34171]
Step 4 of 4: 4-hydroxy-tetrahydrodipicolinate reductase (EC 1.17.1.8). Genes: dapB (Cenrod_2504, U5NEA4)
  (S)-2,3,4,5-tetrahydrodipicolinate + NADP(+) + H2O = (2S,4S)-4-hydroxy-2,3,4,5-tetrahydrodipicolinate + NADPH + H(+) [RHEA:35331]
  (S)-2,3,4,5-tetrahydrodipicolinate + NAD(+) + H2O = (2S,4S)-4-hydroxy-2,3,4,5-tetrahydrodipicolinate + NADH + H(+) [RHEA:35323]

Sub-pathway: LL-2,6-diaminopimelate from (S)-tetrahydrodipicolinate (succinylase route)
Step 1 of 3: 2,3,4,5-tetrahydropyridine-2,6-dicarboxylate N-succinyltransferase (EC 2.3.1.117). Genes: dapD (Cenrod_0562, U5N5W8)
  (S)-2,3,4,5-tetrahydrodipicolinate + succinyl-CoA + H2O = (S)-2-succinylamino-6-oxoheptanedioate + CoA [RHEA:17325]
Step 3 of 3: succinyl-diaminopimelate desuccinylase (EC 3.5.1.18). Genes: dapE (Cenrod_0559, U5N5N8)
  N-succinyl-(2S,6S)-2,6-diaminopimelate + H2O = (2S,6S)-2,6-diaminopimelate + succinate [RHEA:22608]

Sub-pathway: DL-2,6-diaminopimelate from LL-2,6-diaminopimelate
Step 1 of 1: diaminopimelate epimerase (EC 5.1.1.7). Genes: dapF (Cenrod_2573, U5NAN3)
  (2S,6S)-2,6-diaminopimelate = meso-2,6-diaminopimelate [RHEA:15393]

Sub-pathway: L-lysine from DL-2,6-diaminopimelate
Step 1 of 1: diaminopimelate decarboxylase (EC 4.1.1.20). Genes: lysA (Cenrod_0132, U5N459)
  meso-2,6-diaminopimelate + H(+) = L-lysine + CO2 [RHEA:15101]
